NAD(+) biosynthesis in Lysinibacillus odysseyi 34hs-1 = NBRC 100172

Class: Cofactor biosynthesis. Proteins placed by automatic annotation (unreviewed entries).

Sub-pathway: iminoaspartate from L-aspartate (dehydrogenase route)
Step 1 of 1: aspartate dehydrogenase (EC 1.4.1.21). Genes: nadX (CD32_04380, A0A0A3IQI7)
  L-aspartate + NAD(+) + H2O = oxaloacetate + NH4(+) + NADH + H(+) [RHEA:11788]
  L-aspartate + NADP(+) + H2O = oxaloacetate + NH4(+) + NADPH + H(+) [RHEA:11784]

Sub-pathway: iminoaspartate from L-aspartate (oxidase route)
Step 1 of 1: L-aspartate oxidase (EC 1.4.3.16). Genes: CD32_15645 (A0A0A3J8D9)
  L-aspartate + O2 = iminosuccinate + H2O2 [RHEA:25876]

Sub-pathway: nicotinate D-ribonucleotide from nicotinate
Step 1 of 1: nicotinate phosphoribosyltransferase (EC 6.3.4.21). Genes: CD32_20285 (A0A0A3IA89), CD32_03670 (A0A0A3IVD5)
  5-phospho-alpha-D-ribose 1-diphosphate + nicotinate + ATP + H2O = nicotinate beta-D-ribonucleotide + ADP + phosphate + diphosphate [RHEA:36163]

Sub-pathway: quinolinate from L-kynurenine
Step 2 of 3: kynureninase (EC 3.7.1.3). Genes: kynU (CD32_04675, A0A0A3IU94)
  3-hydroxy-L-kynurenine + H2O = 3-hydroxyanthranilate + L-alanine + H(+) [RHEA:25143]
  L-kynurenine + H2O = anthranilate + L-alanine + H(+) [RHEA:16813]
Step 3 of 3: 3-hydroxyanthranilate 3,4-dioxygenase (EC 1.13.11.6). Genes: nbaC (CD32_10645, A0A0A3IN73)
  3-hydroxyanthranilate + O2 = (2Z,4Z)-2-amino-3-carboxymuconate 6-semialdehyde [RHEA:17953]

Sub-pathway: quinolinate from iminoaspartate
Step 1 of 1: quinolinate synthase (EC 2.5.1.72). Genes: nadA (CD32_15635, A0A0A3IIM7)
  iminosuccinate + dihydroxyacetone phosphate = quinolinate + phosphate + 2 H2O + H(+) [RHEA:25888]

Sub-pathway: nicotinate D-ribonucleotide from quinolinate
Step 1 of 1: nicotinate-nucleotide diphosphorylase (carboxylating) (EC 2.4.2.19). Genes: CD32_15640 (A0A0A3IEW5)
  nicotinate beta-D-ribonucleotide + CO2 + diphosphate = quinolinate + 5-phospho-alpha-D-ribose 1-diphosphate + 2 H(+) [RHEA:12733]

Sub-pathway: deamido-NAD(+) from nicotinate D-ribonucleotide
Step 1 of 1: nicotinate-nucleotide adenylyltransferase (EC 2.7.7.18). Genes: nadD (CD32_20280, A0A0A3IE04), nadD (CD32_16870, A0A0A3J8Y1)
  nicotinate beta-D-ribonucleotide + ATP + H(+) = deamido-NAD(+) + diphosphate [RHEA:22860]

Sub-pathway: NAD(+) from deamido-NAD(+) (ammonia route)
Step 1 of 1: NAD(+) synthase (EC 6.3.1.5). Genes: nadE (CD32_03675, A0A0A3IRT5)
  deamido-NAD(+) + NH4(+) + ATP = AMP + diphosphate + NAD(+) + H(+) [RHEA:21188]
